Purine metabolism - Drechmeria coniospora
KEGG pathway dcon00230
Organism: Drechmeria coniospora (Eukaryotes > Fungi > Ascomycetes > Sordariomycetes)
Genes are placed on KEGG's reference pathway by orthology. The organism may not use every step.
Class: Metabolism > Nucleotide metabolism

De novo purine biosynthesis, PRPP + glutamine => IMP (module M00048, complete in this genome):
Step 1: 5-Phospho-alpha-D-ribose 1-diphosphate + L-Glutamine => 5-Phosphoribosylamine. 5-Phosphoribosylamine + Diphosphate + L-Glutamate <=> L-Glutamine + 5-Phospho-alpha-D-ribose 1-diphosphate + H2O (R01072, EC 2.4.2.14). Catalysed by amidophosphoribosyltransferase: DCS_03938 (63716581).
Step 2: 5-Phosphoribosylamine => 5'-Phosphoribosylglycinamide. ATP + 5-Phosphoribosylamine + Glycine <=> ADP + Orthophosphate + 5'-Phosphoribosylglycinamide (R04144, EC 6.3.4.13). Catalysed by phosphoribosylamine--glycine ligase / phosphoribosylformylglycinamidine cyclo-ligase: DCS_03643 (63716286).
Step 3: 5'-Phosphoribosylglycinamide => 5'-Phosphoribosyl-N-formylglycinamide. 10-Formyltetrahydrofolate + 5'-Phosphoribosylglycinamide <=> Tetrahydrofolate + 5'-Phosphoribosyl-N-formylglycinamide (R04325, EC 2.1.2.2). Catalysed by phosphoribosylglycinamide formyltransferase: DCS_00036 (63712679).
Step 4: 5'-Phosphoribosyl-N-formylglycinamide => 2-(Formamido)-N1-(5'-phosphoribosyl)acetamidine. ATP + 5'-Phosphoribosyl-N-formylglycinamide + L-Glutamine + H2O <=> ADP + Orthophosphate + 2-(Formamido)-N1-(5'-phosphoribosyl)acetamidine + L-Glutamate (R04463, EC 6.3.5.3). Catalysed by phosphoribosylformylglycinamidine synthase: DCS_05518 (63718161).
Step 5: 2-(Formamido)-N1-(5'-phosphoribosyl)acetamidine => Aminoimidazole ribotide. ATP + 2-(Formamido)-N1-(5'-phosphoribosyl)acetamidine <=> ADP + Orthophosphate + Aminoimidazole ribotide (R04208, EC 6.3.3.1). Catalysed by phosphoribosylamine--glycine ligase / phosphoribosylformylglycinamidine cyclo-ligase: DCS_03643.
Step 6: Aminoimidazole ribotide => 5-Carboxyamino-1-(5-phospho-D-ribosyl)imidazole. Reaction R07404. No gene is listed for this step.
Step 7: 5-Carboxyamino-1-(5-phospho-D-ribosyl)imidazole <=> 1-(5-Phospho-D-ribosyl)-5-amino-4-imidazolecarboxylate. Reaction R07405. No gene is listed for this step.
- Alternative to steps 6-7: Aminoimidazole ribotide <=> 1-(5-Phospho-D-ribosyl)-5-amino-4-imidazolecarboxylate. 1-(5-Phospho-D-ribosyl)-5-amino-4-imidazolecarboxylate <=> Aminoimidazole ribotide + CO2 (R04209, EC 4.1.1.21). Catalysed by phosphoribosylaminoimidazole carboxylase: DCS_08007 (63720650).
Step 8: 1-(5-Phospho-D-ribosyl)-5-amino-4-imidazolecarboxylate <=> 1-(5'-Phosphoribosyl)-5-amino-4-(N-succinocarboxamide)-imidazole. ATP + 1-(5-Phospho-D-ribosyl)-5-amino-4-imidazolecarboxylate + L-Aspartate <=> ADP + Orthophosphate + 1-(5'-Phosphoribosyl)-5-amino-4-(N-succinocarboxamide)-imidazole (R04591, EC 6.3.2.6). Catalysed by phosphoribosylaminoimidazole-succinocarboxamide synthase: DCS_05028 (63717671).
Step 9: 1-(5'-Phosphoribosyl)-5-amino-4-(N-succinocarboxamide)-imidazole <=> 1-(5'-Phosphoribosyl)-5-amino-4-imidazolecarboxamide. 1-(5'-Phosphoribosyl)-5-amino-4-(N-succinocarboxamide)-imidazole <=> Fumarate + 1-(5'-Phosphoribosyl)-5-amino-4-imidazolecarboxamide (R04559, EC 4.3.2.2). Catalysed by adenylosuccinate lyase: DCS_06843 (63719486).
Step 10: 1-(5'-Phosphoribosyl)-5-amino-4-imidazolecarboxamide => 1-(5'-Phosphoribosyl)-5-formamido-4-imidazolecarboxamide. 10-Formyltetrahydrofolate + 1-(5'-Phosphoribosyl)-5-amino-4-imidazolecarboxamide <=> Tetrahydrofolate + 1-(5'-Phosphoribosyl)-5-formamido-4-imidazolecarboxamide (R04560, EC 2.1.2.3). Catalysed by phosphoribosylaminoimidazolecarboxamide formyltransferase / IMP cyclohydrolase: DCS_05554 (63718197).
Step 11: 1-(5'-Phosphoribosyl)-5-formamido-4-imidazolecarboxamide <=> IMP. IMP + H2O <=> 1-(5'-Phosphoribosyl)-5-formamido-4-imidazolecarboxamide (R01127, EC 3.5.4.10). Catalysed by phosphoribosylaminoimidazolecarboxamide formyltransferase / IMP cyclohydrolase: DCS_05554.

Adenine ribonucleotide biosynthesis, IMP => ADP,ATP (module M00049, complete in this genome):
Step 1: IMP => N6-(1,2-Dicarboxyethyl)-AMP. GTP + IMP + L-Aspartate <=> GDP + Orthophosphate + N6-(1,2-Dicarboxyethyl)-AMP (R01135, EC 6.3.4.4). Catalysed by adenylosuccinate synthase: DCS_00247 (63712890).
Step 2: N6-(1,2-Dicarboxyethyl)-AMP => AMP. N6-(1,2-Dicarboxyethyl)-AMP <=> Fumarate + AMP (R01083, EC 4.3.2.2). Catalysed by adenylosuccinate lyase: DCS_06843.
Step 3: AMP <=> ADP. ATP + AMP <=> 2 ADP (R00127, EC 2.7.4.3). Catalysed by adenylate kinase: DCS_06503 (63719146); adenylate kinase: DCS_05546 (63718189). Alternatively: Nucleoside triphosphate + AMP <=> NDP + ADP (R00333, EC 2.7.4.10). Catalysed by nucleoside-triphosphate--adenylate kinase: DCS_04313 (63716956).
Step 4: ADP <=> ATP. ATP + NDP <=> ADP + Nucleoside triphosphate (R00331, EC 2.7.4.6). Catalysed by nucleoside-diphosphate kinase: DCS_02814 (63715457).

Guanine ribonucleotide biosynthesis, IMP => GDP,GTP (module M00050, complete in this genome):
Step 1: IMP => Xanthosine 5'-phosphate. IMP + NAD+ + H2O <=> Xanthosine 5'-phosphate + NADH + H+ (R01130, EC 1.1.1.205). Catalysed by IMP dehydrogenase: DCS_06497 (63719140).
Step 2: Xanthosine 5'-phosphate => GMP. ATP + Xanthosine 5'-phosphate + Ammonia <=> AMP + Diphosphate + GMP (R01230, EC 6.3.5.2). Catalysed by GMP synthase (glutamine-hydrolysing): DCS_05882 (63718525). Alternatively: ATP + Xanthosine 5'-phosphate + L-Glutamine + H2O <=> AMP + Diphosphate + GMP + L-Glutamate (R01231, EC 6.3.5.2). Catalysed by GMP synthase (glutamine-hydrolysing): DCS_05882.
Step 3: GMP <=> GDP. ATP + GMP <=> ADP + GDP (R00332, EC 2.7.4.8). Catalysed by guanylate kinase: DCS_07262 (63719905).
Step 4: GDP <=> GTP. ATP + GDP <=> ADP + GTP (R00330, EC 2.7.4.6). Catalysed by nucleoside-diphosphate kinase: DCS_02814.

Deoxyribonucleotide biosynthesis, ADP/GDP/CDP/UDP => dATP/dGTP/dCTP/dUTP (module M00053, complete in this genome):
Step 1: ADP => dADP. dADP + Thioredoxin disulfide + H2O <=> Thioredoxin + ADP (R02017, EC 1.17.4.1). Catalysed by ribonucleoside-diphosphate reductase subunit M1: DCS_07181 (63719824); ribonucleoside-diphosphate reductase subunit M2: DCS_06525 (63719168).
Step 2: dADP <=> dATP. ATP + dADP <=> ADP + dATP (R01137, EC 2.7.4.6). Catalysed by nucleoside-diphosphate kinase: DCS_02814.
Step 3: New starting compound: GDP => dGDP. dGDP + Thioredoxin disulfide + H2O <=> GDP + Thioredoxin (R02019, EC 1.17.4.1). Catalysed by ribonucleoside-diphosphate reductase subunit M1: DCS_07181; ribonucleoside-diphosphate reductase subunit M2: DCS_06525.
Step 4: dGDP <=> dGTP. ATP + dGDP <=> ADP + dGTP (R01857, EC 2.7.4.6). Catalysed by nucleoside-diphosphate kinase: DCS_02814.
Step 5: New starting compound: CDP => dCDP. dCDP + Thioredoxin disulfide + H2O <=> Thioredoxin + CDP (R02024, EC 1.17.4.1). Catalysed by ribonucleoside-diphosphate reductase subunit M1: DCS_07181; ribonucleoside-diphosphate reductase subunit M2: DCS_06525.
Step 6: dCDP => dCTP. ATP + dCDP <=> ADP + dCTP (R02326, EC 2.7.4.6). Catalysed by nucleoside-diphosphate kinase: DCS_02814.
Step 7: New starting compound: UDP => dUDP. dUDP + Thioredoxin disulfide + H2O <=> Thioredoxin + UDP (R02018, EC 1.17.4.1). Catalysed by ribonucleoside-diphosphate reductase subunit M1: DCS_07181; ribonucleoside-diphosphate reductase subunit M2: DCS_06525.
Step 8: dUDP => dUTP. ATP + dUDP <=> ADP + dUTP (R02331, EC 2.7.4.6). Catalysed by nucleoside-diphosphate kinase: DCS_02814.

Adenine ribonucleotide degradation, AMP => Urate (module M00958, partly present):
Step 1: AMP => IMP. AMP + H2O <=> IMP + Ammonia (R00181, EC 3.5.4.6). Catalysed by AMP deaminase: DCS_06460 (63719103).
Step 2: IMP => Inosine. IMP + H2O <=> Inosine + Orthophosphate (R01126, EC 3.1.3.99, 3.1.3.-). Catalysed by IMP and pyridine-specific 5'-nucleotidase: DCS_00872 (63713515).
Step 3: From the substrate of step 1: AMP => Adenosine. Reaction R00183. No gene is listed for this step.
Step 4: Adenosine => Inosine. Adenosine + H2O <=> Inosine + Ammonia (R01560, EC 3.5.4.4). Catalysed by adenosine deaminase CECR1: DCS_01469 (63714112), DCS_02200 (63714843).
Step 5: Inosine <=> Hypoxanthine. Reaction R01863. No gene is listed for this step.
Step 6: Hypoxanthine => Xanthine. Hypoxanthine + NAD+ + H2O <=> Xanthine + NADH + H+ (R01768, EC 1.17.1.4). Catalysed by xanthine dehydrogenase/oxidase: DCS_08090 (63720733). Alternatively: Hypoxanthine + Oxygen + H2O <=> Xanthine + Hydrogen peroxide (R01769, EC 1.17.3.2). Catalysed by xanthine dehydrogenase/oxidase: DCS_08090.
Step 7: Xanthine => Urate. Xanthine + NAD+ + H2O <=> Urate + NADH + H+ (R02103, EC 1.17.1.4). Catalysed by xanthine dehydrogenase/oxidase: DCS_08090. Alternatively: Xanthine + H2O + Oxygen <=> Urate + Hydrogen peroxide (R02107, EC 1.17.3.2). Catalysed by xanthine dehydrogenase/oxidase: DCS_08090.

Purine degradation, xanthine => urea (module M00546, partly present):
Step 1: Xanthine => Urate. Reaction R02103 (DCS_08090), as in step 7 of module M00958. Alternatively: Reaction R02107 (DCS_08090), as in step 7 of module M00958.
Step 2: Urate => 5-Hydroxyisourate. Urate + Oxygen + H2O <=> 5-Hydroxyisourate + Hydrogen peroxide (R02106, EC 1.7.3.3). Catalysed by urate oxidase: DCS_03662 (63716305).
Step 3: 5-Hydroxyisourate => 5-Hydroxy-2-oxo-4-ureido-2,5-dihydro-1H-imidazole-5-carboxylate. 5-Hydroxyisourate + H2O <=> 5-Hydroxy-2-oxo-4-ureido-2,5-dihydro-1H-imidazole-5-carboxylate (R06601, EC 3.5.2.17). Catalysed by 5-hydroxyisourate hydrolase: DCS_02120 (63714763).
Step 4: 5-Hydroxy-2-oxo-4-ureido-2,5-dihydro-1H-imidazole-5-carboxylate => (S)-Allantoin. Reaction R06604. No gene is listed for this step.
Step 5: (S)-Allantoin <=> Allantoate. (S)-Allantoin + H2O <=> Allantoate (R02425, EC 3.5.2.5). Catalysed by allantoinase: DCS_06036 (63718679).
Step 6: Allantoate <=> Urea. Allantoate + H2O <=> (S)-Ureidoglycolate + Urea (R02422, EC 3.5.3.4). Catalysed by allantoicase: DCS_07215 (63719858).

Further reactions:
- Guanine => Xanthine. Guanine + H2O <=> Xanthine + Ammonia (R01676, EC 3.5.4.3). Catalysed by guanine deaminase: DCS_00750 (63713393).
- D-Ribose 5-phosphate => 5-Phospho-alpha-D-ribose 1-diphosphate. ATP + D-Ribose 5-phosphate <=> AMP + 5-Phospho-alpha-D-ribose 1-diphosphate (R01049, EC 2.7.6.1). Catalysed by ribose-phosphate pyrophosphokinase: DCS_06490 (63719133), DCS_07066 (63719709), DCS_07326 (63719969).
- 1-(5'-Phosphoribosyl)-5-amino-4-imidazolecarboxamide <=> 5-Amino-4-imidazolecarboxyamide. 1-(5'-Phosphoribosyl)-5-amino-4-imidazolecarboxamide + Diphosphate <=> 5-Amino-4-imidazolecarboxyamide + 5-Phospho-alpha-D-ribose 1-diphosphate (R04378, EC 2.4.2.7). Catalysed by adenine phosphoribosyltransferase: DCS_03766 (63716409).
- dAMP <=> dADP. ATP + dAMP <=> ADP + dADP (R01547, EC 2.7.4.3). Catalysed by adenylate kinase: DCS_06503; adenylate kinase: DCS_05546.
- dAMP <=> Deoxyadenosine. dAMP + H2O <=> Deoxyadenosine + Orthophosphate (R02088, EC 3.1.3.89). Catalysed by 5'-deoxynucleotidase: DCS_02522 (63715165), DCS_05962 (63718605).
- Deoxyadenosine => Deoxyinosine. Deoxyadenosine + H2O <=> Deoxyinosine + Ammonia (R02556, EC 3.5.4.4). Catalysed by adenosine deaminase CECR1: DCS_01469, DCS_02200.
- Adenine => 8-Hydroxyadenine. Adenine + NAD+ + H2O <=> 8-Hydroxyadenine + NADH + H+ (R12987, EC 1.17.1.4). Catalysed by xanthine dehydrogenase/oxidase: DCS_08090.
- 8-Hydroxyadenine => 2,8-Dihydroxyadenine. 8-Hydroxyadenine + NAD+ + H2O <=> 2,8-Dihydroxyadenine + NADH + H+ (R12988, EC 1.17.1.4). Catalysed by xanthine dehydrogenase/oxidase: DCS_08090.
- 8-Hydroxyadenine => 2,8-Dihydroxyadenine. 8-Hydroxyadenine + H2O + Oxygen <=> 2,8-Dihydroxyadenine + Hydrogen peroxide (R12990, EC 1.17.3.2). Catalysed by xanthine dehydrogenase/oxidase: DCS_08090.
- Adenine => 8-Hydroxyadenine. Adenine + H2O + Oxygen <=> 8-Hydroxyadenine + Hydrogen peroxide (R12989, EC 1.17.3.2). Catalysed by xanthine dehydrogenase/oxidase: DCS_08090.
- AMP <=> Adenine. AMP + Diphosphate <=> Adenine + 5-Phospho-alpha-D-ribose 1-diphosphate (R00190, EC 2.4.2.7). Catalysed by adenine phosphoribosyltransferase: DCS_03766.
- Adenosine <=> AMP. ATP + Adenosine <=> ADP + AMP (R00185, EC 2.7.1.20). Catalysed by adenosine kinase: DCS_04812 (63717455).
- (S)-Ureidoglycolate <=> Urea + Glyoxylate. (S)-Ureidoglycolate <=> Glyoxylate + Urea (R00776, EC 4.3.2.3). Catalysed by ureidoglycolate lyase: DCS_01439 (63714082).
- ADP => AMP. ADP + H2O <=> AMP + Orthophosphate (R00122, EC 3.6.1.5). Catalysed by Golgi apyrase: DCS_07827 (63720470).
- ADP => P1,P4-Bis(5'-adenosyl)tetraphosphate. ADP + ATP <=> Orthophosphate + P1,P4-Bis(5'-adenosyl)tetraphosphate (R00126, EC 2.7.7.53). Catalysed by sulfate adenylyltransferase (ADP) / ATP adenylyltransferase: DCS_03466 (63716109).
- ATP => ADP. ATP + H2O <=> ADP + Orthophosphate (R00086, EC 3.6.1.5). Catalysed by Golgi apyrase: DCS_07827.
- ATP => 3',5'-Cyclic AMP. ATP <=> 3',5'-Cyclic AMP + Diphosphate (R00089, EC 4.6.1.1). Catalysed by adenylate cyclase: DCS_07986 (63720629).
- GDP => GMP. GDP + H2O <=> GMP + Orthophosphate (R00328, EC 3.6.1.5). Catalysed by Golgi apyrase: DCS_07827.
- dGTP => dGMP. dGTP + H2O <=> dGMP + Diphosphate (R01855, EC 3.6.1.-). Catalysed by XTP/dITP diphosphohydrolase: DCS_05547 (63718190).
- dGMP <=> Deoxyguanosine. dGMP + H2O <=> Deoxyguanosine + Orthophosphate (R01968, EC 3.1.3.89). Catalysed by 5'-deoxynucleotidase: DCS_02522, DCS_05962.
- dGMP <=> dGDP. ATP + dGMP <=> ADP + dGDP (R02090, EC 2.7.4.8). Catalysed by guanylate kinase: DCS_07262.
- N6-Succino-2-amino-2'-deoxyadenylate => dZMP. N6-Succino-2-amino-2'-deoxyadenylate <=> dZMP + Fumarate (R12851, EC 4.3.2.2). Catalysed by adenylosuccinate lyase: DCS_06843.
- dZMP => dZDP. dZMP + ATP <=> dZDP + ADP (R12852, EC 2.7.4.8). Catalysed by guanylate kinase: DCS_07262.
- dZDP => dZTP. dZDP + ATP <=> dZTP + ADP (R12853, EC 2.7.4.6). Catalysed by nucleoside-diphosphate kinase: DCS_02814.
- GTP => GDP. GTP + H2O <=> GDP + Orthophosphate (R00335, EC 3.6.1.5). Catalysed by Golgi apyrase: DCS_07827.
- Guanosine 3'-diphosphate 5'-triphosphate <=> Guanosine 3',5'-bis(diphosphate). Guanosine 3'-diphosphate 5'-triphosphate + H2O <=> Guanosine 3',5'-bis(diphosphate) + Orthophosphate (R03409, EC 3.6.1.11). Catalysed by exopolyphosphatase: DCS_02487 (63715130).
- GTP => 3',5'-Cyclic GMP. GTP <=> 3',5'-Cyclic GMP + Diphosphate (R00434, EC 4.6.1.1). Catalysed by adenylate cyclase: DCS_07986.
- P1,P3-Bis(5'-adenosyl) triphosphate => ADP. P1,P3-Bis(5'-adenosyl) triphosphate + H2O <=> ADP + AMP (R00187, EC 3.6.1.29). Catalysed by bis(5'-adenosyl)-triphosphatase: DCS_00581 (63713224).
- ITP => IDP. ITP + H2O <=> IDP + Orthophosphate (R00719, EC 3.6.1.5). Catalysed by Golgi apyrase: DCS_07827.
- IDP <=> ITP. ATP + IDP <=> ADP + ITP (R00722, EC 2.7.4.6). Catalysed by nucleoside-diphosphate kinase: DCS_02814.
- ITP => IMP. ITP + H2O <=> IMP + Diphosphate (R00720, EC 3.6.1.66). Catalysed by XTP/dITP diphosphohydrolase: DCS_05547.
- IDP => IMP. IDP + H2O <=> IMP + Orthophosphate (R00961, EC 3.6.1.5). Catalysed by Golgi apyrase: DCS_07827.
- ADP-ribose => D-Ribose 5-phosphate. ADP-ribose + H2O <=> AMP + D-Ribose 5-phosphate (R01054, EC 3.6.1.13, 3.6.1.-). Catalysed by ADP-ribose diphosphatase: DCS_04999 (63717642).
- alpha-D-Ribose 1-phosphate <=> D-Ribose 5-phosphate (R01057, EC 5.4.2.2). Catalysed by phosphoglucomutase: DCS_03889 (63716532).
- XTP => Xanthosine 5'-phosphate. XTP + H2O <=> Xanthosine 5'-phosphate + Diphosphate (R02720, EC 3.6.1.66). Catalysed by XTP/dITP diphosphohydrolase: DCS_05547.
- dIDP <=> dITP. ATP + dIDP <=> ADP + dITP (R03530, EC 2.7.4.6). Catalysed by nucleoside-diphosphate kinase: DCS_02814.
- dITP => 2'-Deoxyinosine 5'-phosphate. dITP + H2O <=> 2'-Deoxyinosine 5'-phosphate + Diphosphate (R03531, EC 3.6.1.66). Catalysed by XTP/dITP diphosphohydrolase: DCS_05547.
- Sulfate => Adenylyl sulfate. ATP + Sulfate <=> Diphosphate + Adenylyl sulfate (R00529, EC 2.7.7.4). Catalysed by sulfate adenylyltransferase: DCS_00953 (63713596).
- Adenylyl sulfate => 3'-Phosphoadenylyl sulfate. ATP + Adenylyl sulfate <=> ADP + 3'-Phosphoadenylyl sulfate (R00509, EC 2.7.1.25). Catalysed by adenylylsulfate kinase: DCS_07927 (63720570).
- Adenylyl sulfate => P1,P4-Bis(5'-adenosyl)tetraphosphate. Adenylyl sulfate + ATP <=> Sulfate + P1,P4-Bis(5'-adenosyl)tetraphosphate (R01618, EC 2.7.7.53). Catalysed by sulfate adenylyltransferase (ADP) / ATP adenylyltransferase: DCS_03466.

Modules complete in this genome:
- De novo purine biosynthesis, PRPP + glutamine => IMP (M00048)
- Adenine ribonucleotide biosynthesis, IMP => ADP,ATP (M00049)
- Guanine ribonucleotide biosynthesis, IMP => GDP,GTP (M00050)
- Deoxyribonucleotide biosynthesis, ADP/GDP/CDP/UDP => dATP/dGTP/dCTP/dUTP (M00053)
- PRPP biosynthesis, ribose-5P => PRPP (M00005)
